Organism: Acinetobacter rudis CIP 110305. Proteins placed by automatic annotation (unreviewed entries).

Sub-pathway: xanthine from guanine
Step 1 of 1: guanine deaminase (EC 3.5.4.3). Genes: F945_00062 (S3NQ65)
  guanine + H2O + H(+) = xanthine + NH4(+) [RHEA:14665]

Pathway: guanine degradation (purine metabolism) in Acinetobacter rudis CIP 110305.
